Dimethylallyl diphosphate biosynthesis in Parvularcula bermudensis HTCC2503

Class: Isoprenoid biosynthesis. Proteins placed by automatic annotation (unreviewed entries).

Sub-pathway: dimethylallyl diphosphate from (2E)-4-hydroxy-3-methylbutenyl diphosphate
Step 1 of 1: 4-hydroxy-3-methylbut-2-enyl diphosphate reductase (EC 1.17.7.4). Genes: ispH (PB2503_02232, E0TC91)
  isopentenyl diphosphate + 2 oxidized [2Fe-2S]-[ferredoxin] + H2O = (2E)-4-hydroxy-3-methylbut-2-enyl diphosphate + 2 reduced [2Fe-2S]-[ferredoxin] + 2 H(+) [RHEA:24488]
  dimethylallyl diphosphate + 2 oxidized [2Fe-2S]-[ferredoxin] + H2O = (2E)-4-hydroxy-3-methylbut-2-enyl diphosphate + 2 reduced [2Fe-2S]-[ferredoxin] + 2 H(+) [RHEA:24825]
